EMBL GEMs Arcobacter anaerophilus IR 1: Glycine and Serine Metabolism
Organism: Arcobacter anaerophilus IR 1
8 reactions and 8 genes.
The model file names no subsystems; reactions are grouped by the subsystem or pathway that their identifiers have in BiGG, VMH, KEGG or MetaCyc, so a group may be only a fragment of its pathway.

1. D-serine dehydrogenase (DSERDHr)
   Nicotinamide adenine dinucleotide phosphate + D-Serine <-> 2-Aminomalonate semialdehyde + H+ + Nicotinamide adenine dinucleotide phosphate - reduced  (cytosol)
   Genes: WP_044416936.1

2. L-serine dehydrogenase (LSERDHr), EC 1.1.1.276
   Nicotinamide adenine dinucleotide phosphate + L-Serine <-> 2-Aminomalonate semialdehyde + H+ + Nicotinamide adenine dinucleotide phosphate - reduced  (cytosol)
   Genes: WP_044416936.1 or WP_044418282.1

3. Glycerate kinase (GLYCK2), EC 2.7.1.31
   ATP + (R)-Glycerate -> D-Glycerate 2-phosphate + ADP + H+  (cytosol)
   Genes: WP_044417571.1

4. Phosphoglycerate dehydrogenase (PGCD), EC 1.1.1.95
   3-Phospho-D-glycerate + Nicotinamide adenine dinucleotide -> 3-Phosphohydroxypyruvate + H+ + Nicotinamide adenine dinucleotide - reduced  (cytosol)
   Genes: WP_044419537.1

5. Phosphoserine transaminase (PSERT), EC 2.6.1.52
   3-Phosphohydroxypyruvate + L-Glutamate -> 2-Oxoglutarate + O-Phospho-L-serine  (cytosol)
   Genes: WP_044418939.1

6. Phosphoserine phosphatase (L-serine) (PSP_L), EC 3.1.3.3
   H2O + O-Phospho-L-serine -> Phosphate + L-Serine  (cytosol)
   Genes: WP_044417076.1

7. Glycine hydroxymethyltransferase, reversible (GHMT2r), EC 2.1.2.1
   L-Serine + 5,6,7,8-Tetrahydrofolate <-> Glycine + H2O + 5,10-Methylenetetrahydrofolate  (cytosol)
   Genes: WP_044415903.1

8. L-serine deaminase (SERD_L), EC 4.3.1.19
   L-Serine -> Ammonium + Pyruvate  (cytosol)
   Genes: WP_044416340.1